Fructose and mannose metabolism - Lentisphaera profundi
KEGG pathway lpro00051
Organism: Lentisphaera profundi (Prokaryotes > Bacteria > Lentisphaerota > Lentisphaera)
Projected from a reference pathway through KEGG orthologs, so not all of it need apply to this organism.
Only part of this genome's gene assignments is listed here.
Class: Metabolism > Carbohydrate metabolism

GDP-L-Fuc biosynthesis, GDP-Man => GDP-L-Fuc (module M01016, complete in this genome):
(1) GDP-mannose => GDP-4-dehydro-6-deoxy-D-mannose. GDP-mannose <=> GDP-4-dehydro-6-deoxy-D-mannose + H2O (R00888, EC 4.2.1.47). Catalysed by GDPmannose 4,6-dehydratase: gmd (PQO03_14980).
(2) GDP-4-dehydro-6-deoxy-D-mannose => GDP-L-fucose. GDP-L-fucose + NADP+ <=> GDP-4-dehydro-6-deoxy-D-mannose + NADPH + H+ (R05692, EC 1.1.1.271). Catalysed by GDP-L-fucose synthase: PQO03_10245.

GDP-Man biosynthesis, Man => GDP-Man (module M01015, partly present):
(1) D-Mannose => D-Mannose 6-phosphate. Reaction R01326.
(2) D-Mannose 6-phosphate <=> D-Mannose 1-phosphate (R01818, EC 5.4.2.8). Catalysed by phosphomannomutase: PQO03_10235, PQO03_14370, PQO03_17305.
(3) D-Mannose 1-phosphate => GDP-mannose. GTP + D-Mannose 1-phosphate <=> Diphosphate + GDP-mannose (R00885, EC 2.7.7.13). Catalysed by mannose-1-phosphate guanylyltransferase: PQO03_09690, PQO03_10240.

Further reactions:
D-Fructose => D-Fructose 6-phosphate. ATP + D-Fructose <=> ADP + D-Fructose 6-phosphate (R00760, EC 2.7.1.4). Catalysed by fructokinase: PQO03_16880, PQO03_17900.
D-Fructose 6-phosphate <=> D-Fructose 1,6-bisphosphate. Diphosphate + D-Fructose 6-phosphate <=> Orthophosphate + D-Fructose 1,6-bisphosphate (R00764, EC 2.7.1.90). Catalysed by diphosphate-dependent phosphofructokinase: PQO03_04640, PQO03_07265.
D-Fructose 1,6-bisphosphate <=> D-Glyceraldehyde 3-phosphate. D-Fructose 1,6-bisphosphate <=> Glycerone phosphate + D-Glyceraldehyde 3-phosphate (R01068, EC 4.1.2.13). Catalysed by fructose-bisphosphate aldolase, class II: fbaA (PQO03_07910).
D-Glyceraldehyde 3-phosphate <=> Glycerone phosphate (R01015, EC 5.3.1.1). Catalysed by triosephosphate isomerase (TIM): tpiA (PQO03_07055).
D-Fructose => D-Fructose 1-phosphate. ATP + D-Fructose <=> ADP + D-Fructose 1-phosphate (R00866, EC 2.7.1.3). Catalysed by ketohexokinase: PQO03_08675.
D-Fructose 1-phosphate <=> Glycerone phosphate + D-Glyceraldehyde (R02568, EC 4.1.2.13). Catalysed by fructose-bisphosphate aldolase, class II: fbaA.
D-Fructose => D-Fructose 1-phosphate. Protein N(pi)-phospho-L-histidine + D-Fructose <=> Protein histidine + D-Fructose 1-phosphate (R03232, EC 2.7.1.202). Catalysed by fructose PTS system EIIA component: PQO03_02090.
Fructan => D-Fructose. Fructan(n+1) + H2O <=> D-Fructose + Fructan(n) (R00879, EC 3.2.1.80). Catalysed by fructan beta-fructosidase: PQO03_17975.
L-Rhamnose <=> L-Rhamnulose (R02437, EC 5.3.1.14). Catalysed by L-rhamnose isomerase / sugar isomerase: PQO03_04885.
L-Rhamnulose => L-Rhamnulose 1-phosphate. ATP + L-Rhamnulose <=> ADP + L-Rhamnulose 1-phosphate (R03014, EC 2.7.1.5). Catalysed by rhamnulokinase: PQO03_04890.
2-Dehydro-3-deoxy-L-rhamnonate => 2,4-Diketo-3-deoxy-L-fuconate. 2-Dehydro-3-deoxy-L-rhamnonate + NAD+ <=> 2,4-Diketo-3-deoxy-L-fuconate + NADH + H+ (R11339, EC 1.1.1.401). Catalysed by 2-dehydro-3-deoxy-L-rhamnonate dehydrogenase (NAD+): PQO03_06025.
alpha-D-Glucose <=> D-Fructose (R00878, EC 5.3.1.5). Catalysed by xylose isomerase: xylA (PQO03_16660).
D-Allose 6-phosphate <=> D-Allulose 6-phosphate (R09030, EC 5.3.1.6). Catalysed by ribose 5-phosphate isomerase B: PQO03_14680.
L-Fucose => L-Fucono-1,5-lactone. L-Fucose + NAD+ <=> L-Fucono-1,5-lactone + NADH + H+ (R08926, EC 1.1.1.122). Catalysed by D-threo-aldose 1-dehydrogenase: PQO03_03030.
L-Fucono-1,5-lactone => L-Fuconate. L-Fucono-1,5-lactone + H2O <=> L-Fuconate (R10689, EC 3.1.1.120). Catalysed by L-fucono-1,5-lactonase: PQO03_03245.
L-Fuconate => 2-Dehydro-3-deoxy-L-fuconate. L-Fuconate <=> 2-Dehydro-3-deoxy-L-fuconate + H2O (R03688, EC 4.2.1.68). Catalysed by L-fuconate dehydratase: PQO03_11585.
beta-L-Fucopyranose => L-Fucono-1,5-lactone. beta-L-Fucopyranose + NADP+ <=> L-Fucono-1,5-lactone + NADPH + H+ (R13105, EC 1.1.1.435). Catalysed by L-fucose dehydrogenase: PQO03_03205, PQO03_05795.

Modules complete in this genome:
GDP-L-Fuc biosynthesis, GDP-Man => GDP-L-Fuc (M01016)
